D-tagatose 6-phosphate degradation in Sporomusa termitida

Class: Carbohydrate metabolism. Proteins placed by automatic annotation (unreviewed entries).

Sub-pathway: D-glyceraldehyde 3-phosphate and glycerone phosphate from D-tagatose 6-phosphate
Step 1 of 2: tagatose-6-phosphate kinase (EC 2.7.1.144). Genes: lacC (SPTER_39830, A0A517DYW5)
  D-tagatofuranose 6-phosphate + ATP = D-tagatofuranose 1,6-bisphosphate + ADP + H(+) [RHEA:12420]
